MapMan bin: Protein modification > phosphorylation > TKL protein kinase superfamily > URK kinase families
Species: Trifolium pratense
Database: MapMan bin assignment (PLAZA 5.0)
Identifier: 18.4.1.29
Parent bin: Protein modification > phosphorylation > TKL protein kinase superfamily
Child terms with annotated genes: Protein modification > phosphorylation > TKL protein kinase superfamily > URK kinase families > protein kinase (URK-3) (1)

Protein modification > phosphorylation > TKL protein kinase superfamily > URK kinase families > protein kinase (URK-3) (1):
- TPR.G30273
